Tyrosine metabolism - Pseudomonas beijingensis
KEGG pathway pbej00350
Organism: Pseudomonas beijingensis (Prokaryotes > Bacteria > other Gammaproteobacteria > Pseudomonas)
The steps and any description are KEGG's general ones. This genome's genes are matched to them by orthology.
Only part of this genome's gene assignments is listed here.
Class: Metabolism > Amino acid metabolism

[Tyrosine degradation, tyrosine => homogentisate (module M00044, partly present)]
(1) L-Tyrosine <=> 3-(4-Hydroxyphenyl)pyruvate. L-Tyrosine + 2-Oxoglutarate <=> 3-(4-Hydroxyphenyl)pyruvate + L-Glutamate (R00734, EC 2.6.1.9). Catalysed by histidinol-phosphate aminotransferase: hisC (PSH84_09245), hisC (PSH84_12865).
(2) 3-(4-Hydroxyphenyl)pyruvate => Homogentisate. Reaction R02521.
(3) Homogentisate => 4-Maleylacetoacetate. Homogentisate + Oxygen <=> 4-Maleylacetoacetate (R02519, EC 1.13.11.5). Catalysed by homogentisate 1,2-dioxygenase: hmgA (PSH84_01355).
(4) 4-Maleylacetoacetate <=> 4-Fumarylacetoacetate (R03181, EC 5.2.1.2). Catalysed by maleylacetoacetate isomerase: maiA (PSH84_01365).
(5) 4-Fumarylacetoacetate => Acetoacetate + Fumarate. Acetoacetate + Fumarate <=> 4-Fumarylacetoacetate + H2O (R01364, EC 3.7.1.2). Catalysed by fumarylacetoacetase: fahA (PSH84_01360).

[Further reactions]
3,4-Dihydroxyphenylacetate <=> 2-Hydroxy-5-carboxymethylmuconate semialdehyde. 3,4-Dihydroxyphenylacetate + Oxygen <=> 2-Hydroxy-5-carboxymethylmuconate semialdehyde (R03303, EC 1.13.11.15). Catalysed by 3,4-dihydroxyphenylacetate 2,3-dioxygenase: hpaD (PSH84_18060).
2-Hydroxy-5-carboxymethylmuconate semialdehyde <=> 5-Carboxymethyl-2-hydroxymuconate. 2-Hydroxy-5-carboxymethylmuconate semialdehyde + NAD+ + H2O <=> 5-Carboxymethyl-2-hydroxymuconate + NADH + H+ (R04418, EC 1.2.1.60). Catalysed by 5-carboxymethyl-2-hydroxymuconic-semialdehyde dehydrogenase: hpaE (PSH84_18065).
Tyramine => 4-Hydroxyphenylacetaldehyde. Tyramine + H2O + Oxygen <=> 4-Hydroxyphenylacetaldehyde + Ammonia + Hydrogen peroxide (R02382, EC 1.4.3.4). Catalysed by monoamine oxidase: PSH84_26635.
4-Hydroxyphenylacetate => 3,4-Dihydroxyphenylacetate. 4-Hydroxyphenylacetate + Oxygen + NADH + H+ <=> 3,4-Dihydroxyphenylacetate + NAD+ + H2O (R02698, EC 1.14.14.9). Catalysed by 4-hydroxyphenylacetate 3-hydroxylase, reductase component: PSH84_18030.
2-Hydroxyhepta-2,4-dienedioate => 2,4-Dihydroxyhept-2-enedioate. 2-Hydroxyhepta-2,4-dienedioate + H2O <=> 2,4-Dihydroxyhept-2-enedioate (R06897, EC 4.2.1.-). Catalysed by 2-oxo-hept-3-ene-1,7-dioate hydratase: hpaH (PSH84_18045).
2,4-Dihydroxyhept-2-enedioate => Succinate semialdehyde. Succinate semialdehyde + Pyruvate <=> 2,4-Dihydroxyhept-2-enedioate (R01647, EC 4.1.2.52). Catalysed by 4-hydroxy-2-oxoheptanedioate aldolase: hpaI (PSH84_18040).
2-Oxohept-3-enedioate => 2,4-Dihydroxyhept-2-enedioate. 2-Oxohept-3-enedioate + H2O <=> 2,4-Dihydroxyhept-2-enedioate (R04132, EC 4.2.1.-). Catalysed by 2-oxo-hept-3-ene-1,7-dioate hydratase: hpaH.
Dopamine => 3,4-Dihydroxyphenylacetaldehyde. Dopamine + H2O + Oxygen <=> 3,4-Dihydroxyphenylacetaldehyde + Ammonia + Hydrogen peroxide (R04300, EC 1.4.3.4). Catalysed by monoamine oxidase: PSH84_26635.
3-Methoxytyramine => 3-Methoxy-4-hydroxyphenylacetaldehyde. 3-Methoxytyramine + H2O + Oxygen <=> 3-Methoxy-4-hydroxyphenylacetaldehyde + Hydrogen peroxide + Ammonia (R04890, EC 1.4.3.4). Catalysed by monoamine oxidase: PSH84_26635.
L-Noradrenaline => 3,4-Dihydroxymandelaldehyde. L-Noradrenaline + H2O + Oxygen <=> 3,4-Dihydroxymandelaldehyde + Ammonia + Hydrogen peroxide (R02532, EC 1.4.3.4). Catalysed by monoamine oxidase: PSH84_26635.
L-Normetanephrine => 3-Methoxy-4-hydroxyphenylglycolaldehyde. L-Normetanephrine + H2O + Oxygen <=> 3-Methoxy-4-hydroxyphenylglycolaldehyde + Ammonia + Hydrogen peroxide (R04893, EC 1.4.3.4). Catalysed by monoamine oxidase: PSH84_26635.
L-Adrenaline => 3,4-Dihydroxymandelaldehyde. L-Adrenaline + H2O + Oxygen <=> 3,4-Dihydroxymandelaldehyde + Methylamine + Hydrogen peroxide (R02919, EC 1.4.3.4). Catalysed by monoamine oxidase: PSH84_26635.
L-Metanephrine => 3-Methoxy-4-hydroxyphenylglycolaldehyde. L-Metanephrine + H2O + Oxygen <=> 3-Methoxy-4-hydroxyphenylglycolaldehyde + Hydrogen peroxide + Methylamine (R04894, EC 1.4.3.4). Catalysed by monoamine oxidase: PSH84_26635.
